Organism: Cucumis sativus L.
Source: MapMan bin assignment (PLAZA 5.0)

Genes assigned to this bin (6):
CsaV3_6G014170, CsaV3_1G015740, CsaV3_6G009600, CsaV3_7G002490, CsaV3_6G048260, CsaV3_1G041860

MapMan bin: Multi-process regulation > SnRK1-kinase regulatory system > SnRK1 protein kinase complex > regulatory subunit beta
Identifier: 27.3.1.2
Parent bin: Multi-process regulation > SnRK1-kinase regulatory system > SnRK1 protein kinase complex
